Polycyclic aromatic hydrocarbon degradation - Achromobacter pestifer
KEGG pathway apes00624
Organism: Achromobacter pestifer (Prokaryotes > Bacteria > Betaproteobacteria > Achromobacter)
Genes are placed on KEGG's reference pathway by orthology. The organism may not use every step.
Class: Metabolism > Xenobiotics biodegradation and metabolism

## Reactions
- Fluorene => Fluoren-9-ol. Fluorene + Oxygen + NADH + H+ <=> Fluoren-9-ol + NAD+ + H2O (R05422, EC 1.14.12.12, 1.14.12.-). Catalysed by naphthalene 1,2-dioxygenase ferredoxin component: FOC84_07690.
- Fluorene => (+)-(3S,4R)-cis-3,4-Dihydroxy-3,4-dihydrofluorene. Fluorene + Oxygen + NADH + H+ <=> (+)-(3S,4R)-cis-3,4-Dihydroxy-3,4-dihydrofluorene + NAD+ (R05423, EC 1.14.12.12). Catalysed by naphthalene 1,2-dioxygenase ferredoxin component: FOC84_07690.
- Anthracene => Anthracene-cis-1,2-dihydrodiol. Anthracene + Oxygen + NADH + H+ <=> Anthracene-cis-1,2-dihydrodiol + NAD+ (R07704, EC 1.14.12.12). Catalysed by naphthalene 1,2-dioxygenase ferredoxin component: FOC84_07690.
- Benzo[a]pyrene => Benzo[a]pyrene-cis-9,10-dihydrodiol. Benzo[a]pyrene + Oxygen + NADH + H+ <=> Benzo[a]pyrene-cis-9,10-dihydrodiol + NAD+ (R09159, EC 1.14.12.12). Catalysed by naphthalene 1,2-dioxygenase ferredoxin component: FOC84_07690.
